glutamate biosynthesis III

Organism: Yersinia pestis CO92
Source: YPES214092Cyc 21.5 (computationally predicted pathway/genome database)

Identifier: GLUTSYNIII-PWY
Pathway class: L-glutamate Biosynthesis
Evidence: computational

Steps:
1. H+ + ammonium + 2-oxoglutarate + NADPH <=> L-glutamate + H2O + NADP+ (EC 1.4.1.4; GLUTDEHYD-RXN)
   enzyme: glutamate dehydrogenase, encoded by gdhA (YPO3971)
   enzyme: glutamate synthase subunit alpha, encoded by gltB (YPO3557)
   enzyme: glutamate synthase subunit beta, encoded by gltD (YPO3558)

Genes (3): gdhA, gltB, YPO_RS18755
